Urea degradation in Crenobacter intestini

Class: Nitrogen metabolism. Proteins placed by automatic annotation (unreviewed entries).

Sub-pathway: CO(2) and NH(3) from urea (urease route)
Step 1 of 1: urease (EC 3.5.1.5). Genes: ureA (E5K04_11925, A0A4T0UP26), ureC (E5K04_11915, A0A4T0UP42), ureA (E5K04_01585, A0A4T0V6W0), ureB (E5K04_01580, A0A4T0V756), ureC (E5K04_01575, A0A4T0V783), ureB (E5K04_11920, A0A4V4N7G4)
  urea + 2 H2O + H(+) = hydrogencarbonate + 2 NH4(+) [RHEA:20557]
